Organism: Pseudoalteromonas translucida TAC125. Proteins placed by automatic annotation (unreviewed entries).

Sub-pathway: D-fructose 6-phosphate from N-acetylneuraminate
Step 3 of 5: N-acylglucosamine-6-phosphate 2-epimerase (EC 5.1.3.9). Genes: nanE (PSHAb0150, Q3ID07)
  an N-acyl-D-glucosamine 6-phosphate = an N-acyl-D-mannosamine 6-phosphate [RHEA:23932]

Pathway: N-acetylneuraminate degradation (amino-sugar metabolism) in Pseudoalteromonas translucida TAC125.
